1965230.3 (emmamglass/ProbioticsAndWomensHealth): Metabolism of xenobiotics by cytochrome P450
Organism: Saezia sanguinis
20 reactions and 14 genes.
The model file names no subsystems; reactions are grouped by the subsystem or pathway that their identifiers have in BiGG, VMH, KEGG or MetaCyc, so a group may be only a fragment of its pathway.
Identifiers like bxe:Bxe_C1266 are KEGG genes, often of other species, which seem to stand in for this genome's matching genes.

1. Trichloroethanol:NAD+ oxidoreductase (rxn32682_c), EC 1.1.1.1
   Chloral hydrate + NADH + H+ <-> Trichloroethanol + H2O + NAD  (cytosol)
   Genes: bxe:Bxe_C1266 or mit:OCO_20830 or spav:Spa2297_33335 or cpi:Cpin_5047 or bpe:BP0777 or aau:AAur_1866 or svi:Svir_17940

2. glutathione-S-transferase (rxn16246_c), EC 2.5.1.18
   2,3-Epoxyaflatoxin B1 + GSH <-> Aflatoxin B1exo-8,9-epoxide-GSH  (cytosol)
   Genes: care:LT85_0042 or hyn:F9K07_01050 or nfl:COO91_06148 or hsi:BOX17_13615 or paca:ID47_09080 or hoh:Hoch_1299 or reh:H16_B0464

3. 1,1-Dichloroethylene-Epoxide:Glutathione S-(Chloroepoxyethyl)Transferase [2-(S-Glutathionyl)Acetyl-Chloride-Forming] (rxn04895_c), EC 2.5.1.18
   2,2-Dichlorooxirane + GSH <-> 2-(S-Glutathionyl)acetyl chloride + Cl- + H+  (cytosol)
   Genes: care:LT85_0042 or hyn:F9K07_01050 or nfl:COO91_06148 or hsi:BOX17_13615 or paca:ID47_09080 or hoh:Hoch_1299 or reh:H16_B0464

4. Trichloroethene:Glutathione S-(1,2-Dichlorovinyl)Transferase (rxn04903_c), EC 2.5.1.18
   TCE + GSH <-> DCVG + H+ + Cl-  (cytosol)
   Genes: care:LT85_0042 or hyn:F9K07_01050 or nfl:COO91_06148 or hsi:BOX17_13615 or paca:ID47_09080 or hoh:Hoch_1299 or reh:H16_B0464

5. 2-(S-Glutathionyl)Acetyl-Chloride:Glutathione 2-(S-Glutathionyl)Acetyltransferase (rxn07181_c), EC 2.5.1.18
   GSH + 2-(S-Glutathionyl)acetyl chloride <-> 2-(S-Glutathionyl)acetyl glutathione + H+ + Cl-  (cytosol)
   Genes: care:LT85_0042 or hyn:F9K07_01050 or nfl:COO91_06148 or hsi:BOX17_13615 or paca:ID47_09080 or hoh:Hoch_1299 or reh:H16_B0464

6. Chloroacetyl-Chloride:Glutathione S-Chloroacetyltransferase (rxn04896_c), EC 2.5.1.18
   Chloroacetyl chloride + GSH <-> S-(2-Chloroacetyl)glutathione + H+ + Cl-  (cytosol)
   Genes: care:LT85_0042 or hyn:F9K07_01050 or nfl:COO91_06148 or hsi:BOX17_13615 or paca:ID47_09080 or hoh:Hoch_1299 or reh:H16_B0464

7. 1-Nitro-5-Hydroxy-6-Glutathionyl-5,6-Dihydronaphthalene Glutathione-Lyase (Epoxide-Forming) (rxn04832_c), EC 2.5.1.18
   1-Nitronaphthalene-5,6-oxide + GSH <-> 1-Nitro-5-hydroxy-6-glutathionyl-5,6-dihydronaphthalene  (cytosol)
   Genes: care:LT85_0042 or hyn:F9K07_01050 or nfl:COO91_06148 or hsi:BOX17_13615 or paca:ID47_09080 or hoh:Hoch_1299 or reh:H16_B0464

8. 1-Nitro-7-Hydroxy-8-Glutathionyl-7,8-Dihydronaphthalene Glutathione-Lyase (Epoxide-Forming) (rxn04830_c), EC 2.5.1.18
   1-Nitronaphthalene-7,8-oxide + GSH <-> 1-Nitro-7-hydroxy-8-glutathionyl-7,8-dihydronaphthalene  (cytosol)
   Genes: care:LT85_0042 or hyn:F9K07_01050 or nfl:COO91_06148 or hsi:BOX17_13615 or paca:ID47_09080 or hoh:Hoch_1299 or reh:H16_B0464

9. 2,3-Dihydro-2-S-Glutathionyl-3-Hydroxy Bromobenzene Glutathione-Lyase (Epoxide-Forming) (rxn04873_c), EC 2.5.1.18
   Bromobenzene-2,3-oxide + GSH <-> 2,3-Dihydro-2-S-glutathionyl-3-hydroxy bromobenzene  (cytosol)
   Genes: care:LT85_0042 or hyn:F9K07_01050 or nfl:COO91_06148 or hsi:BOX17_13615 or paca:ID47_09080 or hoh:Hoch_1299 or reh:H16_B0464

10. 7,8-dihydro-7-hydroxy-8-S-glutathionyl-benzo[a]pyrene hydrolase (rxn15652_c), EC 2.5.1.18
   Benzo[a]pyrene-cis-7,8-dihydrodiol + GSH <-> 7,8-Dihydro-7-hydroxy-8-S-glutathionyl-benzo[a]pyrene + H2O  (cytosol)
   Genes: care:LT85_0042 or hyn:F9K07_01050 or nfl:COO91_06148 or hsi:BOX17_13615 or paca:ID47_09080 or hoh:Hoch_1299 or reh:H16_B0464

11. (1S)-Hydroxy-(2S)-Glutathionyl-1,2-Dihydronaphthalene Glutathione-Lyase (Epoxide-Forming) (rxn04811_c), EC 2.5.1.18
   (1S,2R)-Naphthalene epoxide + GSH <-> (1S)-Hydroxy-(2S)-glutathionyl-1,2-dihydronaphthalene  (cytosol)
   Genes: care:LT85_0042 or hyn:F9K07_01050 or nfl:COO91_06148 or hsi:BOX17_13615 or paca:ID47_09080 or hoh:Hoch_1299 or reh:H16_B0464

12. S-(2,2-Dichloro-1-Hydroxy)Ethyl-Glutathione 2,2-Dichloroacetaldehyde-Lyase (Glutathione-Forming) (rxn04894_c), EC 2.5.1.18
   2,2-Dichloroacetaldehyde + GSH <-> S-(2,2-Dichloro-1-hydroxy)ethyl glutathione  (cytosol)
   Genes: care:LT85_0042 or hyn:F9K07_01050 or nfl:COO91_06148 or hsi:BOX17_13615 or paca:ID47_09080 or hoh:Hoch_1299 or reh:H16_B0464

13. 4,5-Dihydro-4-Hydroxy-5-S-Glutathionyl-Benzo[A]Pyrene Glutathione-Lyase (Epoxide-Forming) (rxn04886_c), EC 2.5.1.18
   Benzo[a]pyrene-4,5-oxide + GSH <-> 4,5-Dihydro-4-hydroxy-5-S-glutathionyl-benzo[a]pyrene  (cytosol)
   Genes: care:LT85_0042 or hyn:F9K07_01050 or nfl:COO91_06148 or hsi:BOX17_13615 or paca:ID47_09080 or hoh:Hoch_1299 or reh:H16_B0464

14. 2-Bromoacetaldehyde:Glutathione S-(Formylmethyl)Transferase (rxn31883_c), EC 2.5.1.18
   2-Bromoacetaldehyde + GSH <-> HBr + S-(Formylmethyl)glutathione + H+  (cytosol)
   Genes: care:LT85_0042 or hyn:F9K07_01050 or nfl:COO91_06148 or hsi:BOX17_13615 or paca:ID47_09080 or hoh:Hoch_1299 or reh:H16_B0464

15. 1,2-Dibromoethane:Glutathione Ethylenetransferase (rxn32152_c), EC 2.5.1.18
   1,2-Dibromoethane + GSH <-> Glutathione episulfonium ion + H+ + 2 HBr  (cytosol)
   Genes: care:LT85_0042 or hyn:F9K07_01050 or nfl:COO91_06148 or hsi:BOX17_13615 or paca:ID47_09080 or hoh:Hoch_1299 or reh:H16_B0464

16. (1R)-Glutathionyl-(2R)-Hydroxy-1,2-Dihydronaphthalene Glutathione-Lyase (Epoxide-Forming) (rxn04810_c), EC 2.5.1.18
   GSH + (1S,2R)-Naphthalene epoxide <-> (1R)-Glutathionyl-(2R)-hydroxy-1,2-dihydronaphthalene  (cytosol)
   Genes: care:LT85_0042 or hyn:F9K07_01050 or nfl:COO91_06148 or hsi:BOX17_13615 or paca:ID47_09080 or hoh:Hoch_1299 or reh:H16_B0464

17. 3,4-Dihydro-3-Hydroxy-4-S-Glutathionyl Bromobenzene Glutathione-Lyase (Epoxide-Forming) (rxn04872_c), EC 2.5.1.18
   Bromobenzene-3,4-oxide + GSH <-> 3,4-Dihydro-3-hydroxy-4-S-glutathionyl bromobenzene  (cytosol)
   Genes: care:LT85_0042 or hyn:F9K07_01050 or nfl:COO91_06148 or hsi:BOX17_13615 or paca:ID47_09080 or hoh:Hoch_1299 or reh:H16_B0464

18. 1-Nitro-5-Glutathionyl-6-Hydroxy-5,6-Dihydronaphthalene Glutathione-Lyase (Epoxide-Forming) (rxn04833_c), EC 2.5.1.18
   GSH + 1-Nitronaphthalene-5,6-oxide <-> 1-Nitro-5-glutathionyl-6-hydroxy-5,6-dihydronaphthalene  (cytosol)
   Genes: care:LT85_0042 or hyn:F9K07_01050 or nfl:COO91_06148 or hsi:BOX17_13615 or paca:ID47_09080 or hoh:Hoch_1299 or reh:H16_B0464

19. (1R)-Hydroxy-(2R)-Glutathionyl-1,2-Dihydronaphthalene Glutathione-Lyase (Epoxide-Forming) (rxn04809_c), EC 2.5.1.18
   (1R,2S)-Naphthalene epoxide + GSH <-> (1R)-Hydroxy-(2R)-glutathionyl-1,2-dihydronaphthalene  (cytosol)
   Genes: care:LT85_0042 or hyn:F9K07_01050 or nfl:COO91_06148 or hsi:BOX17_13615 or paca:ID47_09080 or hoh:Hoch_1299 or reh:H16_B0464

20. 1-Nitro-7-Glutathionyl-8-Hydroxy-7,8-Dihydronaphthalene Glutathione-Lyase (Epoxide-Forming) (rxn04831_c), EC 2.5.1.18
   GSH + 1-Nitronaphthalene-7,8-oxide <-> 1-Nitro-7-glutathionyl-8-hydroxy-7,8-dihydronaphthalene  (cytosol)
   Genes: care:LT85_0042 or hyn:F9K07_01050 or nfl:COO91_06148 or hsi:BOX17_13615 or paca:ID47_09080 or hoh:Hoch_1299 or reh:H16_B0464

Genes: bxe:Bxe_C1266, mit:OCO_20830, spav:Spa2297_33335, cpi:Cpin_5047, bpe:BP0777, aau:AAur_1866, svi:Svir_17940, care:LT85_0042, hyn:F9K07_01050, nfl:COO91_06148, hsi:BOX17_13615, paca:ID47_09080, hoh:Hoch_1299, reh:H16_B0464